Organism: Prasinoderma coloniale
Source: MapMan bin assignment (PLAZA 5.0)

Genes assigned to this bin (1):
- PRCOL_00006126

MapMan bin: Protein biosynthesis > ribosome biogenesis > large ribosomal subunit (LSU) > LSU proteome > component RPL11
Identifier: 17.1.2.1.11
Parent bin: Protein biosynthesis > ribosome biogenesis > large ribosomal subunit (LSU) > LSU proteome
